Organism: Paenibacillus anaericanus. Proteins placed by automatic annotation (unreviewed entries).

Sub-pathway: iminoaspartate from L-aspartate (oxidase route)
Step 1 of 1: L-aspartate oxidase (EC 1.4.3.16). Genes: nadB (EJP82_21995, A0A433Y3Q7)
  L-aspartate + O2 = iminosuccinate + H2O2 [RHEA:25876]

Sub-pathway: nicotinate D-ribonucleotide from nicotinate
Step 1 of 1: nicotinate phosphoribosyltransferase (EC 6.3.4.21). Genes: EJP82_25585 (A0A433XXL1)
  5-phospho-alpha-D-ribose 1-diphosphate + nicotinate + ATP + H2O = nicotinate beta-D-ribonucleotide + ADP + phosphate + diphosphate [RHEA:36163]

Sub-pathway: quinolinate from iminoaspartate
Step 1 of 1: quinolinate synthase (EC 2.5.1.72). Genes: nadA (EJP82_22000, A0A433Y3I7)
  iminosuccinate + dihydroxyacetone phosphate = quinolinate + phosphate + 2 H2O + H(+) [RHEA:25888]

Sub-pathway: nicotinate D-ribonucleotide from quinolinate
Step 1 of 1: nicotinate-nucleotide diphosphorylase (carboxylating) (EC 2.4.2.19). Genes: nadC (EJP82_21990, A0A3S1BJH1)
  nicotinate beta-D-ribonucleotide + CO2 + diphosphate = quinolinate + 5-phospho-alpha-D-ribose 1-diphosphate + 2 H(+) [RHEA:12733]

Sub-pathway: deamido-NAD(+) from nicotinate D-ribonucleotide
Step 1 of 1: nicotinate-nucleotide adenylyltransferase (EC 2.7.7.18). Genes: nadD (EJP82_11700, A0A3S1DST7)
  nicotinate beta-D-ribonucleotide + ATP + H(+) = deamido-NAD(+) + diphosphate [RHEA:22860]

Sub-pathway: NAD(+) from deamido-NAD(+) (ammonia route)
Step 1 of 1: NAD(+) synthase (EC 6.3.1.5). Genes: nadE (EJP82_00710, A0A3S1CBR7)
  deamido-NAD(+) + NH4(+) + ATP = AMP + diphosphate + NAD(+) + H(+) [RHEA:21188]

Pathway: NAD(+) biosynthesis (cofactor biosynthesis) in Paenibacillus anaericanus.
